Tricarboxylic acid cycle in Brunnivagina elsteri CCALA 953

Class: Carbohydrate metabolism. Proteins placed by automatic annotation (unreviewed entries).

Sub-pathway: isocitrate from oxaloacetate
Step 1 of 2: citrate synthase (unknown stereospecificity) (EC 2.3.3.16); citrate (Si)-synthase (EC 2.3.3.1). Genes: CK510_26450 (A0A2A2TBQ3)
  oxaloacetate + acetyl-CoA + H2O = citrate + CoA + H(+) [RHEA:16845]
Step 2 of 2: aconitate hydratase (EC 4.2.1.3); 2-methylisocitrate dehydratase (EC 4.2.1.99). Genes: acnB (CK510_15145, A0A2A2THX1)
  citrate = D-threo-isocitrate [RHEA:10336]
  (2S,3R)-3-hydroxybutane-1,2,3-tricarboxylate = 2-methyl-cis-aconitate + H2O [RHEA:17941]
